A KEGG organism pathway
Organism: Micromonospora endophytica (Prokaryotes > Bacteria > Actinomycetota > Micromonospora)
Genes are placed on KEGG's reference pathway by orthology. The organism may not use every step.
Only part of this genome's gene assignments is listed here.

Genes:
Jiend_13940: hypothetical protein [K03685; EC 3.1.26.3]
Jiend_13950: hypothetical protein [K03685; EC 3.1.26.3]
Jiend_47860: RIO kinase 1 [K07178; EC 2.7.11.1]
orn (Jiend_16460): oligoribonuclease [K13288; EC 3.1.-.-]

This pathway is Ribosome biogenesis in eukaryotes - Micromonospora endophytica.
KEGG pathway meno03008
Class: Genetic Information Processing > Translation
